Organism: Lolium perenne
Source: MapMan bin assignment (PLAZA 5.0)

Genes assigned to this bin (1):
- V3.Lp_chr2_0G4776

MapMan bin: Vesicle trafficking > post-Golgi trafficking > clathrin coated vesicle (CCV) machinery > AP-4 vacuole cargo adaptor complex > medium subunit mu (AP4M)
Identifier: 22.3.1.5.3
Parent bin: Vesicle trafficking > post-Golgi trafficking > clathrin coated vesicle (CCV) machinery > AP-4 vacuole cargo adaptor complex
